Valine, leucine, and isoleucine metabolism in Thermanaerovibrio velox DSM 12556
Subsystem of EMBL GEMs Thermanaerovibrio velox DSM 12556, a genome-scale metabolic model of Thermanaerovibrio velox DSM 12556. It holds 15 reactions and 10 genes.
The model file names no subsystems; reactions are grouped by the subsystem or pathway that their identifiers have in BiGG, VMH, KEGG or MetaCyc, so a group may be only a fragment of its pathway.

reaction | equation | compartment | EC | gene rule | PMID
Acetolactate synthase | H+ + 2 Pyruvate => (S)-2-Acetolactate + CO2 | cytosol | 2.2.1.6 | WP_006582864.1 and WP_083830679.1 | -
Ketol-acid reductoisomerase (2,3-dihydroxy-3-methylbutanoate) | (R)-2,3-Dihydroxy-3-methylbutanoate + NADP+ <=> (S)-2-Acetolactate + H+ + NADPH | cytosol | 1.1.1.86 | WP_006582863.1 | -
Dihydroxy-acid dehydratase (2,3-dihydroxy-3-methylbutanoate) | (R)-2,3-Dihydroxy-3-methylbutanoate => 3-Methyl-2-oxobutanoate + H2O | cytosol | 4.2.1.9 | WP_006582858.1 | -
2-isopropylmalate synthase | 3-Methyl-2-oxobutanoate + Acetyl-CoA + H2O => 3-Carboxy-3-hydroxy-4-methylpentanoate + CoA + H+ | cytosol | 2.3.3.13 | WP_006582862.1 | -
2-isopropylmalate hydratase | 2-Isopropylmaleate + H2O <=> 3-Carboxy-3-hydroxy-4-methylpentanoate | cytosol | 4.2.1.33 | (WP_006582860.1 and WP_006583053.1) or (WP_006582860.1 and WP_006583056.1) | -
Valine transaminase | 2-Oxoglutarate + L-Valine <=> 3-Methyl-2-oxobutanoate + L-Glutamate | cytosol | 2.6.1.6 | WP_006582857.1 | -
Isoleucine transaminase | 2-Oxoglutarate + L-Isoleucine <=> (S)-3-Methyl-2-oxopentanoate + L-Glutamate | cytosol | 2.6.1.42 | WP_006582857.1 | -
Leucine transaminase | 2-Oxoglutarate + L-Leucine <=> 4-Methyl-2-oxopentanoate + L-Glutamate | cytosol | 2.6.1.67 | WP_006582857.1 | -
3-isopropylmalate dehydrogenase | 3-Carboxy-2-hydroxy-4-methylpentanoate + NAD+ => 3-Carboxy-4-methyl-2-oxopentanoate + H+ + NADH | cytosol | 1.1.1.85 | - | -
2-Oxo-4-methyl-3-carboxypentanoate decarboxylation | 3-Carboxy-4-methyl-2-oxopentanoate + H+ => 4-Methyl-2-oxopentanoate + CO2 | cytosol | 1.1.1.85 | none (spontaneous) | -
3-isopropylmalate dehydratase | 3-Carboxy-2-hydroxy-4-methylpentanoate <=> 2-Isopropylmaleate + H2O | cytosol | 4.2.1.33 | (WP_006582860.1 and WP_006583053.1) or (WP_006582860.1 and WP_006583056.1) | -
L-threonine deaminase | L-Threonine => 2-Oxobutanoate + Ammonium | cytosol | 4.3.1.19 | WP_006584382.1 | -
2-aceto-2-hydroxybutanoate synthase | 2-Oxobutanoate + H+ + Pyruvate => (S)-2-Aceto-2-hydroxybutanoate + CO2 | cytosol | 2.2.1.6 | WP_006582864.1 and WP_083830679.1 | -
Ketol-acid reductoisomerase (2-Acetolactate) | (S)-2-Aceto-2-hydroxybutanoate + H+ + NADPH <=> (R)-2,3-Dihydroxy-3-methylpentanoate + NADP+ | cytosol | 1.1.1.86 | WP_006582863.1 | -
Dihydroxy-acid dehydratase (2,3-dihydroxy-3-methylpentanoate) | (R)-2,3-Dihydroxy-3-methylpentanoate => (S)-3-Methyl-2-oxopentanoate + H2O | cytosol | 4.2.1.9 | WP_006582858.1 | -

Genes: WP_006582864.1, WP_083830679.1, WP_006582858.1, WP_006582857.1, WP_006582860.1, WP_006583053.1, WP_006583056.1, WP_006582862.1, WP_006582863.1, WP_006584382.1